CMP-3-deoxy-D-manno-octulosonate biosynthesis in Pseudochryseolinea flava

Class: Nucleotide-sugar biosynthesis. Proteins placed by automatic annotation (unreviewed entries).

Sub-pathway: CMP-3-deoxy-D-manno-octulosonate from 3-deoxy-D-manno-octulosonate and CTP
Step 1 of 1: 3-deoxy-manno-octulosonate cytidylyltransferase (EC 2.7.7.38). Genes: kdsB (DQQ10_24455, A0A364XXM2)
  3-deoxy-alpha-D-manno-oct-2-ulosonate + CTP = CMP-3-deoxy-beta-D-manno-octulosonate + diphosphate [RHEA:23448]
